C5-Branched dibasic acid metabolism - Pseudarthrobacter sulfonivorans
KEGG pathway psul00660
Organism: Pseudarthrobacter sulfonivorans (Prokaryotes > Bacteria > Actinomycetota > Pseudarthrobacter)
Genes are placed on KEGG's reference pathway by orthology. The organism may not use every step.
Class: Metabolism > Carbohydrate metabolism

Isoleucine biosynthesis, pyruvate => 2-oxobutanoate (module M00535, partly present):
Step 1: Pyruvate => (R)-2-Methylmalate. Reaction R07399. No gene is listed for this step.
Step 2: (R)-2-Methylmalate <=> 2-Methylmaleate. (R)-2-Methylmalate <=> 2-Methylmaleate + H2O (R03896, EC 4.2.1.35). Catalysed by 3-isopropylmalate/(R)-2-methylmalate dehydratase large subunit: AU252_19225; 3-isopropylmalate/(R)-2-methylmalate dehydratase small subunit: AU252_19230.
Step 3: 2-Methylmaleate <=> D-erythro-3-Methylmalate. 2-Methylmaleate + H2O <=> D-erythro-3-Methylmalate (R03898, EC 4.2.1.35). Catalysed by 3-isopropylmalate/(R)-2-methylmalate dehydratase large subunit: AU252_19225; 3-isopropylmalate/(R)-2-methylmalate dehydratase small subunit: AU252_19230.
Step 4: D-erythro-3-Methylmalate <=> 2-Oxobutanoate. 2-Oxobutanoate + CO2 + NADH + H+ <=> D-erythro-3-Methylmalate + NAD+ (R00994, EC 1.1.1.85). Catalysed by 3-isopropylmalate dehydrogenase: AU252_19155.

Further reactions:
- Pyruvate => Parapyruvate. Parapyruvate <=> 2 Pyruvate (R00008, EC 4.1.3.17). Catalysed by 4-hydroxy-4-methyl-2-oxoglutarate aldolase: AU252_13825, AU252_22350.
- Pyruvate => (S)-2-Acetolactate. (S)-2-Acetolactate + CO2 <=> 2 Pyruvate (R00226, EC 2.2.1.6). Catalysed by acetolactate synthase I/II/III large subunit: AU252_01025, AU252_01175, AU252_22320, AU252_19110, AU252_12450, AU252_12760, AU252_13855, AU252_05855; acetolactate synthase I/III small subunit: AU252_19115.
- Itaconate <=> Itaconyl-CoA. ATP + Itaconate + CoA <=> ADP + Orthophosphate + Itaconyl-CoA (R02404, EC 6.2.1.5). Catalysed by succinyl-CoA synthetase alpha subunit: AU252_06060; succinyl-CoA synthetase beta subunit: AU252_06065.
